Cadherin signaling - Maylandia zebra (zebra mbuna)
KEGG pathway mze04519
Organism: Maylandia zebra (zebra mbuna) (Eukaryotes > Animals > Fishes > other Teleostei)
Genes are placed on KEGG's reference pathway by orthology. The organism may not use every step.

Interactions and regulation (reference wiring, genes placed by orthology):
* The complex of wasf1 + abi2/101476771 [ABI2] + brk1 + nckap1l/nckap1 + cyfip1/cyfip2/112433858 [CYFIP] activates arpc5b group (arpc5b, arpc4, arpc4l, arpc3, arpc1a, arpc1b, actr3b, actr2b, arpc2, 101474410 [ARPC5], zgc:86896, 101467416 [ACTR3], 101475383 [ACTR3], zgc:101810).
* arpc5b group activates actb2 group (actb2, 101464190 [ACTB_G1], 101476622 [ACTB_G1], 101487522 [ACTB_G1], 101487996 [ACTB_G1]).
* wnt16 group (wnt16, wnt4, wnt4b, wnt1, wnt2ba, wnt2, wnt3, wnt3a, wnt5b, wnt6b, wnt7ba, wnt7ab, wnt7bb, wnt7aa, wnt8b, wnt10b, wnt10a, wnt11, wnt9b, wnt9a, 112436275 [WNT16], 101476551 [WNT2], 101468418 [WNT5], 101464751 [WNT8], 101466389 [WNT8]) activates the complex of lrp5/lrp6 + fzd10 group (fzd10, fzd9b, fzd2, fzd5, fzd8a, fzd3a, fzd1, fzd4, fzd6, 101487122 [FZD5_8], 101479845 [FZD3], 101467880 [FZD1_7], 101473718 [FZD1_7]).
* The complex of lrp5/lrp6 + fzd10 group activates dvl3b group (dvl3b, dvl3, dvl2, dvl1a).
* dvl3b group inhibits the complex of gsk3ba + axin1 group (axin1, axin2, 101472703 [AXIN1], 101484908 [AXIN2]) + apc/apc2.
* cdh2 group (cdh2, cdh4, cdh5, cdh7, cdh8, cdh10a, cdh11, cdh12a, cdh13, cdh15, cdh16, cdh17, cdh20, cdh23, cdh22, 101469119 [CDH2], 101477622 [CDH4], 101477368 [CDH12], 101477649 [CDH18], 101464797 [CDH1], 101470923 [CDH1], 101479144 [CDH1], 111500340 [CDH1], 143418295 [CDH1]) dissociates from ctnnd1 group (ctnnd1, ctnnd2b, ctnnd2a, 101482979 [CTNND1]) and ctnnb1/101475823 [CTNNB1].
* ctnnd1 group activates vav1 group (vav1, vav2, vav3a, 101468886 [VAV]).
* ctnnd1 group inhibits rhoab group (rhoab, rhoca, rhoaa, 101464339 [RHOA], 101476261 [RHOA], 101485690 [RHOA]).
* vav1 group activates cdc42 group (cdc42, cdc42l, 101465436 [CDC42], 101466111 [CDC42], 101466863 [CDC42], 101480754 [CDC42], 112430189 [CDC42]) and rac1 group (rac1, rac2, rac3b, 101485378 [RAC1], 101485652 [RAC1], 105941067 [RAC1], 112433801 [RAC2]).
* rhoab group activates rock1/rock2a/101470679 [ROCK2].
* rock1/rock2a/101470679 [ROCK2] indirectly activates ikbkb group (ikbkb, ikbkg, 101486267 [IKBKA], 101487089 [IKBKA]).
* ikbkb group activates nfkbiab/101464752 [NFKBIA] by phosphorylation.
* nfkbiab/101464752 [NFKBIA] dissociates from the complex of nfkb1 + rela.
* ctnnb1/101475823 [CTNNB1] indirectly activates ctnnb1/101475823 [CTNNB1].
* ctnnb1/101475823 [CTNNB1] dissociates from ctnna2/ctnna1.
* ctnnb1/101475823 [CTNNB1] activates the complex of lef1 group (lef1, tcf7, tcf7l2, tcf7l1b, 101472434 [TCF7L2], 101466461 [TCF7L1]) + crebbpa group (crebbpa, ep300a, crebbpb, ep300b).
* ctnna2/ctnna1 inhibits ikbkb group.
* gsk3ba inhibits ctnnb1/101475823 [CTNNB1] by phosphorylation.
* The complex of 101465246 [PCDHA]/101477961 [PCDHA] + 106676129 [PCDHB] inhibits ptk2bb/101466145 [PTK2B] and ptk2ab/ptk2aa.
* ptk2bb/101466145 [PTK2B] inhibits rac1 group.
* ptk2bb/101466145 [PTK2B] inhibits gsk3ba by phosphorylation.
* rac1 group activates wasf1.
* axin1 group activates the complex of gsk3ba + apc/apc2 + csnk1a1.
* cdh2 group binds ctnnb1/101475823 [CTNNB1], jupb/101478427 [JUP] and ctnnd1 group.
* cdh2 group activates egfra/erbb2/101477281 [EGFR], fgfr1a/101470033 [FGFR1]/si:ch211-167j9.5, met, flt4/kdr, igf1rb/igf1ra and pdgfra/pdgfrb/101466822 [PDGFRB].
* ctnnd1 group activates arhgap35a/arhgap35b.
* arhgap35a/arhgap35b inhibits rhoab group.
* jupb/101478427 [JUP] binds ctnna2/ctnna1.
* ctnna2/ctnna1 binds wtip/ajuba/limd1a, actb2 group and afdna group (afdna, afdnb, lima1a, tjp1b, tjp1a, actn1, 101465694 [FMN1], 101473194 [LIMA1], 101469008 [VCL], 101487661 [VCL], 101467576 [ACTN1_4]).
* ctnna2/ctnna1 activates the complex of wwc1 + nf2a/nf2b.
* wtip/ajuba/limd1a indirectly activates the complex of tead3b group (tead3b, tead1a, tead3a, tead4, tead1b) + yap1/101485529 [YAP1].
* wtip/ajuba/limd1a inhibits lats2/lats1.
* lats2/lats1 inhibits the complex of tead3b group + yap1/101485529 [YAP1] by phosphorylation.
* afdna group binds actb2 group.
* ctnnb1/101475823 [CTNNB1] binds ctnna2/ctnna1.
* wwc1 activates lats2/lats1.
* nf2a/nf2b activates the complex of sav1 + stk3.
* The complex of sav1 + stk3 activates lats2/lats1 by phosphorylation.
* pcdh20 group (pcdh20, pcdh9, pcdh11, pcdh1a, pcdh7b, pcdh20l, pcdh7a, 101466889 [PCDHD1], 106676359 [PCDHD1], 112431640 [PCDHD1]) inhibits ppp1cab group (ppp1cab, ppp1caa, ppp1cc, 101472635 [PPP1C], 101477322 [PPP1C], 101486750 [PPP1C]) and ctnnb1/101475823 [CTNNB1].
* pcdh8.1/pcdh19 indirectly activates the complex of gsk3ba + apc/apc2 + csnk1a1.
* pcdh8.1 activates taok3b group (taok3b, taok1a, taok3a, taok2a, taok1b, taok2b).
* pcdh8.1 binds cdh2/cdh11/101469119 [CDH2].
* mapk12a group (mapk12a, mapk13, mapk12b, mapk11, mapk14b, mapk14a, zgc:171775) activates the complex of cdh2/101469119 [CDH2] + pcdh8.1 + taok3b group.
* egfra/erbb2/101477281 [EGFR] indirectly activates rras group (rras, rras2, mrasa, hrasb, kras, zgc:55558).
* rras group activates raf1a.
* raf1a activates map2k1/map2k2a/map2k2b by phosphorylation.
* map2k1/map2k2a/map2k2b activates mapk3/mapk1 by phosphorylation.
* pcdh8.1 binds cdh2/101469119 [CDH2] and the complex of wasf1 + abi2/101476771 [ABI2] + brk1 + nckap1l/nckap1 + cyfip1/cyfip2/112433858 [CYFIP].
* The complex of wasf1 + abi2/101476771 [ABI2] + brk1 + nckap1l/nckap1 + cyfip1/cyfip2/112433858 [CYFIP] activates arpc5b group.
* actb2 group indirectly activates cdh2/101469119 [CDH2] and gabra6a group (gabra6a, gabra1, gabra6b, gabra4, gabra2b, gabra5, gabra3, gabrb2a, gabrb2b, gabrb3, gabrd, gabrg2, gabrg3, gabrg1, gabrp, gabrzb, gabrb4, 101467476 [GABRR], 101472980 [GABRR], 101488117 [GABRA], 101487468 [GABRB], 101487169 [GABRG]).
* pcdh8.1/pcdh19 binds gabra6a group and the complex of wasf1 + abi2/101476771 [ABI2] + brk1 + nckap1l/nckap1 + cyfip1/cyfip2/112433858 [CYFIP].
* erbin inhibits shoc2.
* shoc2 activates rras group.
* pkp1a/pkp1b inhibits the complex of ywhaba group (ywhaba, ywhae1, ywhag1, ywhag2, 101468055 [YWHAB_Q_Z], 101471951 [YWHAB_Q_Z], 101473746 [YWHAB_Q_Z], 101481383 [YWHAB_Q_Z], 101468387 [YWHAE]) + yap1/101485529 [YAP1].
* pkp2 indirectly activates yap1/101485529 [YAP1].
* 101467287 [PCDH15]/101480347 [PCDH15] binds cdh23.
* cdh23 binds ush1c/ush1gb/ush1ga.
* ush1c/ush1gb/ush1ga binds myo1hb group (myo1hb, myo1f, myo1g, myo1c, myo1ea, myo1d, myo1eb, myo1b, myo1ha, myo7ab, myo7aa, 101468785 [MYO1], 143421201 [MYO1]).
* cdh23 binds 101467287 [PCDH15]/101480347 [PCDH15].
* 101467287 [PCDH15]/101480347 [PCDH15] binds the complex of lhfpl6 group (lhfpl6, lhfpl5b, lhfpl5a, lhfpl2a, lhfpl4a, lhfpl4b, lhfpl3, 101469712 [LHFPL], 101485328 [LHFPL], 101487725 [LHFPL]) + tmie + tmc6a group (tmc6a, tmc5, tmc2b, tmc1, tmc2a, tmc4, tmc3, tmc8, tmc6b, tmc7) + cib2/101471606 [CIB2].
* wnt16 group activates the complex of lrp5/lrp6 + fzd10 group.
* The complex of lrp5/lrp6 + fzd10 group indirectly activates ctnnb1/101475823 [CTNNB1].
* ctnnb1/101475823 [CTNNB1] activates the complex of lef1 group + crebbpa group.
* The complex of 101483749 [DSG2] + 106675849 [DSC2] binds the complex of pkp3a group (pkp3a, pkp1a, pkp1b, pkp2, 101485023 [PKP3]) + dspa + jupb/101478427 [JUP].
* The complex of 101483749 [DSG2] + 106675849 [DSC2] indirectly activates gja1b and scn3b group (scn3b, scn2b, scn4ba, scn4bb, 112429898 [SCN1B]).
* The complex of pkp3a group + dspa + jupb/101478427 [JUP] binds krt1-c5 group (krt1-c5, krt98, krt18a.1, krt5, krt8, desmb, desma, ngs, viml, vimr2, 101463654 [KRT1], 101463729 [KRT1], si:ch211-243g18.2, 101469154 [KRT1], 101469858 [KRT1], 101470142 [KRT1], 101470433 [KRT1], 101476066 [KRT1], 101476354 [KRT1], 101476651 [KRT1], 101482554 [KRT1], 101486832 [KRT1], 101464571 [KRT2], 101470082 [KRT2], 101470375 [KRT2], 101487185 [KRT2], 101487842 [KRT2]).
* jupb/101478427 [JUP] inhibits ctnnb1/101475823 [CTNNB1].
* dchs2/101478053 [DCHS1_2] binds fat4/101465395 [FAT4].
* fat4/101465395 [FAT4] binds amotl2a/amotl2b, the complex of mpdz/si:dkey-92j12.5 + pals1b/101480561 [MPP5]/112430098 [MPP5] and rereb/rerea.
* celsr3/celsr2/celsr1a binds the complex of celsr3/celsr2/celsr1a + 101468313 [VANGL]/101469466 [VANGL]/101486397 [VANGL].
* fat3b group (fat3b, fat3a, fat2, fat1a) binds rereb/rerea, abi2 group (abi2, nckap1l, nckap1, cyfip1, cyfip2, brk1, wasf1, 101476771 [ABI2], 112433858 [CYFIP]) and enah/vaspb.
* 101468313 [VANGL]/101469466 [VANGL]/101486397 [VANGL] activates prickle3 group (prickle3, prickle2b, prickle1a, prickle1b, 101474186 [PRICKLE]).
* wnt5b/wnt11/101468418 [WNT5] activates the complex of celsr3/celsr2/celsr1a + fzd10 group.
* The complex of celsr3/celsr2/celsr1a + fzd10 group activates the complex of dvl3b group + ankrd6b.
* The complex of dvl3b group + ankrd6b activates daam1b/daam2.
* The complex of dvl3b group + ankrd6b indirectly activates rac1 group.
* daam1b/daam2 dissociates from rhoab group.
* rhoab group indirectly activates mapk9 group (mapk9, mapk8a, mapk8b, mapk10).
* rac1 group indirectly activates mapk9 group.

Genes:
* wnt2ba (101464295): protein Wnt-2b-A [K00182]
* wnt2 (101464519): protein Wnt-2 [K00182]
* 101476551: protein Wnt-2b-A [K00182]
* wnt3 (101469754): proto-oncogene Wnt-3 isoform X1 [K00312]
* wnt3a (101472392): protein Wnt-3a [K00312]
* wnt4 (101473265): protein Wnt-4 [K00408]
* wnt4b (101479331): protein Wnt-4 [K00408]
* 101468418: protein Wnt-5a [K00444]
* wnt5b (101487154): protein Wnt-5b isoform X1 [K00444]
* wnt6b (101474169): protein Wnt-6 [K00445]
* wnt7ba (101464816): protein Wnt-7b [K00572]
* wnt7ab (101466313): protein Wnt-7a [K00572]
* wnt7bb (101469419): protein Wnt-7b isoform X1 [K00572]
* wnt7aa (101484715): protein Wnt-7a [K00572]
* 101464751: protein Wnt-8-like [K00714]
* 101466389: protein Wnt-8a-like [K00714]
* wnt8b (101486602): protein Wnt-8b [K00714]
* wnt9b (101471472): protein Wnt-9b [K01064]
* wnt9a (101472696): protein Wnt-9a [K01064]
* wnt10b (101464338): protein Wnt-10b [K01357]
* wnt10a (101473879): protein Wnt-10a [K01357]
* wnt11 (101484274): protein Wnt-11 [K01384]
* wnt16 (101465510): protein Wnt-16 [K01558]
* 112436275: protein Wnt-16-like [K01558]
* apc (101476338): adenomatous polyposis coli protein isoform X5 [K02085]
* apc2 (101485384): adenomatous polyposis coli protein 2 [K02085]
* 101475823: catenin beta-1 [K02105]
* ctnnb1 (101486082): catenin beta-1 isoform X1 [K02105]
* 101472703: axin 1 [K02157]
* axin1 (101487168): axin 1 [K02157]
* fzd2 (101477561): frizzled-2 [K02235]
* fzd3a (101474904): frizzled-3 isoform X1 [K02329]
* 101479845: frizzled-3 isoform X1 [K02329]
* dvl3b (101466230): segment polarity protein dishevelled homolog DVL-3 [K02353]
* dvl3 (101468147): segment polarity protein dishevelled homolog DVL-3 [K02353]
* dvl2 (101472481): segment polarity protein dishevelled homolog DVL-2 [K02353]
* dvl1a (101484949): segment polarity protein dishevelled homolog DVL-1 isoform X1 [K02353]
* fzd4 (101475019): frizzled-4 [K02354]
* fzd5 (101471247): frizzled-5 [K02375]
* fzd8a (101473776): frizzled-8 [K02375]
* 101487122: frizzled-8 [K02375]
* fzd6 (101472589): frizzled-6 isoform X1 [K02376]
* fzd1 (101466223): frizzled-1 [K02432]
* 101467880: frizzled-7-A [K02432]
* 101473718: frizzled-7-A [K02432]
* nfkb1 (101479063): nuclear factor NF-kappa-B p105 subunit isoform X1 [K02580]
* tcf7 (101469770): transcription factor 7 isoform X1 [K02620]
* hrasb (101474892): GTPase HRas [K02833]
* fzd10 (101474735): frizzled-10 [K02842]
* fzd9b (101477024): frizzled-9 [K02842]
* lrp5 (101467603): low-density lipoprotein receptor-related protein 5 [K03068]
* lrp6 (101476287): low-density lipoprotein receptor-related protein 6 isoform X3 [K03068]
* gsk3ba (101487930): glycogen synthase kinase-3 beta isoform X2 [K03083; EC 2.7.11.26]
* wnt1 (101475965): proto-oncogene Wnt-1 [K03209]
* 101477281: melanoma receptor tyrosine-protein kinase [K04361; EC 2.7.10.1]
* egfra (101483528): epidermal growth factor receptor [K04361; EC 2.7.10.1]
* fgfr1a (101469987): fibroblast growth factor receptor 1-A isoform X3 [K04362; EC 2.7.10.1]
* 101470033: fibroblast growth factor receptor 1-A isoform X1 [K04362; EC 2.7.10.1]
* si:ch211-167j9.5 (101480030): tyrosine kinase receptor Cad96Ca [K04362; EC 2.7.10.1]
* pdgfra (101471693): platelet-derived growth factor receptor alpha [K04363; EC 2.7.10.1]
* raf1a (101470685): RAF proto-oncogene serine/threonine-protein kinase isoform X1 [K04366; EC 2.7.11.1]
* map2k1 (101465184): dual specificity mitogen-activated protein kinase kinase 1 [K04368; EC 2.7.12.2]
* map2k2a (101478402): dual specificity mitogen-activated protein kinase kinase 2 [K04369; EC 2.7.12.2]
* map2k2b (101484555): dual specificity mitogen-activated protein kinase kinase 2 [K04369; EC 2.7.12.2]
* mapk3 (101474234): mitogen-activated protein kinase 1 [K04371; EC 2.7.11.24]
* mapk1 (101486997): mitogen-activated protein kinase 1 [K04371; EC 2.7.11.24]
* axin2 (101464051): axin-2 [K04385]
* 101484908: axin-2 [K04385]
* rac1 (101483895): ras-related C3 botulinum toxin substrate 1 [K04392]
* 101485378: ras-related C3 botulinum toxin substrate 1 [K04392]
* 101485652: ras-related C3 botulinum toxin substrate 1 [K04392]
* 105941067: ras-related C3 botulinum toxin substrate 1-like [K04392]
* 101465436: cell division control protein 42 homolog [K04393]
* 101466111: cell division control protein 42 homolog [K04393]
* 101466863: cell division control protein 42 homolog [K04393]
* cdc42 (101472760): cell division control protein 42 homolog [K04393]
* cdc42l (101479607): cell division control protein 42 homolog [K04393]
* 101480754: cell division control protein 42 homolog isoform X2 [K04393]
* 112430189: cdc42 homolog [K04393]
* stk3 (101476981): serine/threonine-protein kinase 3 [K04412]
* taok3b (101464345): serine/threonine-protein kinase TAO3 [K04429; EC 2.7.11.1]
* taok1a (101466358): serine/threonine-protein kinase TAO1 [K04429; EC 2.7.11.1]
* taok3a (101482483): serine/threonine-protein kinase TAO3 [K04429; EC 2.7.11.1]
* taok2a (101482619): serine/threonine-protein kinase TAO2 isoform X1 [K04429; EC 2.7.11.1]
* taok1b (101482801): serine/threonine-protein kinase TAO1 [K04429; EC 2.7.11.1]
* taok2b (101485899): thousand and one amino acid protein kinase [K04429; EC 2.7.11.1]
* mapk9 (101476882): mitogen-activated protein kinase 9 isoform X1 [K04440; EC 2.7.11.24]
* mapk8a (101477577): mitogen-activated protein kinase 8 isoform X1 [K04440; EC 2.7.11.24]
* mapk8b (101480702): mitogen-activated protein kinase 8 isoform X1 [K04440; EC 2.7.11.24]
* mapk10 (101486303): mitogen-activated protein kinase 10 isoform X1 [K04440; EC 2.7.11.24]
* mapk12a (101463712): mitogen-activated protein kinase 12 [K04441; EC 2.7.11.24]
* mapk13 (101474406): mitogen-activated protein kinase 13 [K04441; EC 2.7.11.24]
* mapk12b (101484250): mitogen-activated protein kinase 12 isoform X2 [K04441; EC 2.7.11.24]
* mapk11 (101484517): mitogen-activated protein kinase 11 [K04441; EC 2.7.11.24]
* mapk14b (101484752): mitogen-activated protein kinase 14 isoform X1 [K04441; EC 2.7.11.24]
* mapk14a (101485563): mitogen-activated protein kinase 14A isoform X1 [K04441; EC 2.7.11.24]
* zgc:171775 (101485680): mitogen-activated protein kinase 14A [K04441; EC 2.7.11.24]
* 101486267: inhibitor of nuclear factor kappa-B kinase subunit alpha [K04467; EC 2.7.11.10]
* 101487089: inhibitor of nuclear factor kappa-B kinase subunit alpha [K04467; EC 2.7.11.10]
* 101466461: transcription factor 7-like 1-B isoform X1 [K04490]
* tcf7l1b (101481605): transcription factor 7-like 1 isoform X1 [K04490]
* 101472434: transcription factor 7-like 2 [K04491]
* tcf7l2 (101473558): transcription factor 7-like 2 isoform X1 [K04491]
* lef1 (101464688): lymphoid enhancer-binding factor 1 isoform X1 [K04492]
* crebbpa (101467023): CREB-binding protein isoform X1 [K04498; EC 2.3.1.48]
* ep300a (101468013): histone acetyltransferase p300 isoform X1 [K04498; EC 2.3.1.48]
* crebbpb (101476833): CREB-binding protein [K04498; EC 2.3.1.48]
* ep300b (101478121): histone acetyltransferase p300 isoform X1 [K04498; EC 2.3.1.48]
* psen1 (101485940): presenilin-1 isoform X1 [K04505; EC 3.4.23.-]
* 101468313: vang-like protein 1 [K04510]
* 101469466: vang-like protein 2 [K04510]
* 101486397: vang-like protein 1 isoform X1 [K04510]
* prickle3 (101473975): prickle [K04511]
* 101474186: prickle [K04511]
* prickle2b (101478456): prickle [K04511]
* prickle1a (101481198): prickle [K04511]
* prickle1b (101484074): prickle [K04511]
* daam1b (101482369): disheveled-associated activator of morphogenesis 1 isoform X1 [K04512]
* daam2 (101486645): disheveled-associated activator of morphogenesis 2 isoform X1 [K04512]
* 101464339: rho-related GTP-binding protein RhoA-C [K04513]
* rhoab (101465971): rho-related GTP-binding protein RhoA-B [K04513]
* rhoca (101472412): rho-related GTP-binding protein RhoA-D [K04513]
* 101476261: Ras homolog gene family, member A [K04513]
* rhoaa (101478838): rho-related GTP-binding protein RhoA-C [K04513]
* 101485690: rho-related GTP-binding protein RhoA-B [K04513]
* rock1 (101478273): rho-associated protein kinase 1 isoform X1 [K04514; EC 2.7.11.39]
* psen2 (101475262): presenilin-2 [K04522; EC 3.4.23.-]
* celsr1a (101471573): cadherin EGF LAG seven-pass G-type receptor 1 isoform X1 [K04600]
* celsr2 (101471242): cadherin EGF LAG seven-pass G-type receptor 2 isoform X1 [K04601]
* celsr3 (101468096): cadherin EGF LAG seven-pass G-type receptor 3 isoform X1 [K04602]
* 101464752: NF-kappa-B inhibitor alpha [K04734]
* nfkbiab (101484153): NF-kappa-B inhibitor alpha [K04734]
* rela (101487989): transcription factor p65 isoform X1 [K04735]
* 112429898: sodium channel regulatory subunit beta-1 [K04845]
* scn2b (101467508): sodium channel subunit beta-2 [K04846]
* scn3b (101485508): voltage-gated sodium channel type III beta [K04847]
* scn4ba (101467808): voltage-gated sodium channel type IV beta [K04848]
* scn4bb (101484402): voltage-gated sodium channel type IV beta [K04848]
* erbb2 (101482712): receptor tyrosine-protein kinase erbB-2 isoform X1 [K05083; EC 2.7.10.1]
* igf1rb (101469217): insulin-like growth factor 1b receptor [K05087; EC 2.7.10.1]
* igf1ra (101479543): insulin-like growth factor 1a receptor [K05087; EC 2.7.10.1]
* 101466822: platelet-derived growth factor receptor beta [K05089; EC 2.7.10.1]
* pdgfrb (101484671): platelet-derived growth factor receptor beta [K05089; EC 2.7.10.1]
* flt4 (101463681): vascular endothelial growth factor receptor 3 [K05097; EC 2.7.10.1]
* kdr (101472847): vascular endothelial growth factor receptor 2 isoform X1 [K05098; EC 2.7.10.1]
* met (101465566): hepatocyte growth factor receptor isoform X1 [K05099; EC 2.7.10.1]
* ryk (101485635): tyrosine-protein kinase RYK isoform X1 [K05128; EC 2.7.10.1]
* gabra6a (101464546): gamma-aminobutyric acid receptor subunit alpha [K05175]
* gabra1 (101464593): gamma-aminobutyric acid receptor subunit alpha [K05175]
* gabra6b (101465261): gamma-aminobutyric acid receptor subunit alpha [K05175]
* gabra4 (101465310): gamma-aminobutyric acid receptor subunit alpha [K05175]
* gabra2b (101465993): gamma-aminobutyric acid receptor subunit alpha [K05175]
* gabra5 (101469391): gamma-aminobutyric acid receptor subunit alpha [K05175]
* gabra3 (101472157): gamma-aminobutyric acid receptor subunit alpha [K05175]
* 101488117: gamma-aminobutyric acid receptor subunit alpha [K05175]
* gabrb2a (101464081): gamma-aminobutyric acid receptor subunit beta [K05181]
* gabrb2b (101465541): gamma-aminobutyric acid receptor subunit beta [K05181]
* gabrb3 (101468491): gamma-aminobutyric acid receptor subunit beta [K05181]
* 101487468: gamma-aminobutyric acid receptor subunit beta [K05181]
* gabrd (101479981): gamma-aminobutyric acid receptor subunit delta [K05184]
* gabrg2 (101464126): gamma-aminobutyric acid receptor subunit gamma [K05186]
* gabrg3 (101467783): gamma-aminobutyric acid receptor subunit gamma [K05186]
* gabrg1 (101468136): gamma-aminobutyric acid receptor subunit gamma [K05186]
* 101487169: gamma-aminobutyric acid receptor subunit gamma [K05186]
* gabrp (101464828): gamma-aminobutyric acid receptor subunit pi [K05189]
* gabrzb (101470427): gamma-aminobutyric acid receptor subunit pi [K05189]
* 101467476: gamma-aminobutyric acid receptor subunit rho-3 isoform X1 [K05190]
* 101472980: gamma-aminobutyric acid receptor subunit rho-2 isoform X2 [K05190]
* gabrb4 (101472660): gamma-aminobutyric acid receptor subunit theta [K05192]
* rereb (101464116): arginine-glutamic acid dipeptide repeats protein isoform X1 [K05628]
* rerea (101472943): arginine-glutamic acid dipeptide repeats protein isoform X1 [K05628]
* 101464797: B-cadherin-like [K05689]
* 101470923: B-cadherin-like [K05689]
* 101479144: B-cadherin [K05689]
* 111500340: EP-cadherin [K05689]
* 143418295: cadherin-1-like [K05689]
* 101482979: catenin (cadherin-associated protein), delta 1 [K05690]
* ctnnd1 (101487010): catenin (cadherin-associated protein), delta 1 [K05690]
* ctnna2 (101471657): catenin alpha-2 [K05691]
* ctnna1 (101477413): catenin alpha-1 [K05691]
* 101464190: actin, cytoplasmic 2 [K05692]
* actb2 (101470738): actin, cytoplasmic 1 [K05692]
* 101476622: actin, cytoplasmic [K05692]
* 101487522: actin, cytoplasmic 1 [K05692]
* 101487996: actin, cytoplasmic 2-like [K05692]
* 101467576: alpha-actinin-4 isoform X2 [K05699]
* actn1 (101469024): alpha-actinin-1 isoform X3 [K05699]
* 101469008: vinculin isoform X1 [K05700]
* 101487661: vinculin isoform X1 [K05700]
* tjp1b (101471045): tight junction protein ZO-1 isoform X2 [K05701]
* tjp1a (101477899): tight junction protein ZO-1 isoform X1 [K05701]
* afdna (101467084): LOW QUALITY PROTEIN: afadin [K05702]
* afdnb (101477882): afadin isoform X5 [K05702]
* ptk2ab (101465038): focal adhesion kinase 1 isoform X1 [K05725; EC 2.7.10.2]
* ptk2aa (101470500): focal adhesion kinase 1 isoform X1 [K05725; EC 2.7.10.2]
* vav1 (101463893): guanine nucleotide exchange factor VAV [K05730]
* 101468886: guanine nucleotide exchange factor VAV [K05730]
* vav2 (101469123): guanine nucleotide exchange factor VAV [K05730]
* vav3a (101480639): guanine nucleotide exchange factor VAV [K05730]
* arhgap35a (101470472): rho GTPase-activating protein 35 [K05732]
* arhgap35b (101485265): rho GTPase-activating protein 35 [K05732]
* enah (101485320): enabled [K05746]
* cyfip1 (101465754): cytoplasmic FMR1-interacting protein 1 [K05749]
* cyfip2 (101468528): cytoplasmic FMR1-interacting protein 2 isoform X1 [K05749]
* 112433858: LOW QUALITY PROTEIN: cytoplasmic FMR1-interacting protein 1 homolog [K05749]
* nckap1l (101482301): nck-associated protein 1-like [K05750]
* nckap1 (101482438): nck-associated protein 1 isoform X3 [K05750]
* 101476771: abl interactor 2 isoform X1 [K05751]
* abi2 (101481727): abl interactor 2 isoform X1 [K05751]
* brk1 (101472224): protein BRICK1 [K05752]
* wasf1 (101463877): wiskott-Aldrich syndrome protein family member 1 isoform X1 [K05753]
* arpc5b (101472838): actin-related protein 2/3 complex subunit 5 [K05754]
* 101474410: actin-related protein 2/3 complex subunit 5 [K05754]
* arpc4 (101468546): actin-related protein 2/3 complex subunit 4 [K05755]
* arpc4l (101475148): actin-related protein 2/3 complex subunit 4 [K05755]
* arpc3 (101476469): actin-related protein 2/3 complex subunit 3 [K05756]
* arpc1a (101468635): actin-related protein 2/3 complex subunit 1A [K05757]
* arpc1b (101469153): actin-related protein 2/3 complex subunit 1B [K05757]
* zgc:86896 (101471957): actin-related protein 2/3 complex subunit 1A [K05757]
* arpc2 (101487555): actin-related protein 2/3 complex subunit 2 [K05758]
* 101466145: protein-tyrosine kinase 2-beta [K05871; EC 2.7.10.2]
* ptk2bb (101469888): protein-tyrosine kinase 2-beta [K05871; EC 2.7.10.2]
* pals1b (101463723): MAGUK p55 subfamily member 5 [K06091]
* 101480561: MAGUK p55 subfamily member 5-A [K06091]
* 112430098: LOW QUALITY PROTEIN: MAGUK p55 subfamily member 5-A-like [K06091]
* mpdz (101464141): multiple PDZ domain protein isoform X1 [K06095]
* si:dkey-92j12.5 (101483321): multiple PDZ domain protein isoform X1 [K06095]
* amotl2a (101477470): angiomotin-like protein 2 [K06104]
* amotl2b (101478356): angiomotin-like 2a [K06104]
* psenen (101481793): presenilin enhancer 2 [K06170]
* ncstn (101465667): nicastrin [K06171]
* aph1b (101472539): gamma-secretase subunit APH-1 [K06172]
* 101472635: serine\/threonine-protein phosphatase PP1-beta catalytic subunit [K06269; EC 3.1.3.16]
* ppp1cab (101477095): protein phosphatase 1, catalytic subunit, alpha isozyme b [K06269; EC 3.1.3.16]
* 101477322: serine\/threonine-protein phosphatase PP1-beta catalytic subunit [K06269; EC 3.1.3.16]
* ppp1caa (101477563): protein phosphatase 1, catalytic subunit, alpha isozyme a [K06269; EC 3.1.3.16]
* ppp1cc (101478362): serine/threonine-protein phosphatase PP1-gamma catalytic subunit [K06269; EC 3.1.3.16]
* 101486750: serine\/threonine-protein phosphatase PP1-beta catalytic subunit [K06269; EC 3.1.3.16]
* vaspb (101474454): vasodilator-stimulated phosphoprotein isoform X1 [K06274]
* cdh5 (101476040): cadherin-5 [K06533]
* 101468387: 14-3-3 protein epsilon isoform X1 [K06630]
* ywhae1 (101470309): 14-3-3 protein epsilon isoform X1 [K06630]
* adam10a (101468342): disintegrin and metalloproteinase domain-containing protein 10 [K06704; EC 3.4.24.81]
* 101469610: disintegrin and metalloproteinase domain-containing protein 10 [K06704; EC 3.4.24.81]
* si:ch1073-396h14.1 (101471777): disintegrin and metalloproteinase domain-containing protein 10 [K06704; EC 3.4.24.81]
* 101469119: cadherin-2 [K06736]
* cdh2 (101473079): cadherin-2 [K06736]
* 101477622: cadherin 4, type 1, R-cadherin [K06797]
* cdh4 (101478587): cadherin 4, type 1, R-cadherin [K06797]
* cdh7 (101480580): cadherin 7, type 2 [K06799]
* cdh8 (101484085): cadherin 8, type 2 [K06800]
* cdh10a (101477094): cadherin 10, type 2, T2-cadherin [K06802]
* cdh11 (101478130): cadherin 11, type 2, OB-cadherin [K06803]
* cdh12a (101477078): cadherin 12, type 2, N-cadherin 2 [K06804]
* 101477368: cadherin 12, type 2, N-cadherin 2 [K06804]
* 101477649: cadherin 18, type 2 [K06805]
* cdh20 (101475344): cadherin 20, type 2 [K06807]
* cdh13 (101486372): cadherin-13 isoform X2 [K06808]
* cdh15 (101483331): cadherin 15, M-cadherin [K06809]
* cdh16 (101474266): cadherin 16, KSP-cadherin [K06810]
* cdh17 (101479661): cadherin 17, LI cadherin [K06811]
* cdh22 (101484764): cadherin 22 [K06812]
* cdh23 (101487188): cadherin-23 [K06813]
* ikbkb (101472803): inhibitor of nuclear factor kappa-B kinase subunit beta [K07209; EC 2.7.11.10]
* ikbkg (101466977): NF-kappa-B essential modulator isoform X1 [K07210]
* gja1b (143412712): gap junction alpha-1 protein [K07372]
* 101483749: desmoglein-2 [K07597]
* 106675849: desmocollin-2-like [K07601]
* 101463654: keratin, type I cytoskeletal 50 kDa [K07604]
* 101463729: keratin, type I cytoskeletal 18 isoform X1 [K07604]
* si:ch211-243g18.2 (101468423): keratin, type I cytoskeletal 18 [K07604]
* 101469154: keratin, type I cytoskeletal 18 [K07604]
* 101469858: keratin, type I cytoskeletal 13 [K07604]
* 101470142: keratin, type I cytoskeletal 13 [K07604]
* 101470433: keratin, type I cytoskeletal 13 [K07604]
* 101476066: keratin, type I cytoskeletal 13 [K07604]
* krt1-c5 (101476197): keratin, type I cytoskeletal 18 isoform X1 [K07604]
* 101476354: keratin, type I cytoskeletal 19-like [K07604]
* 101476651: keratin, type I cytoskeletal 13 [K07604]
* krt98 (101476917): keratin, type I cytoskeletal 13 [K07604]
* 101482554: keratin, type I cytoskeletal 19 [K07604]
* krt18a.1 (101486559): keratin, type I cytoskeletal 18 [K07604]
* 101486832: keratin, type I cytoskeletal 18-like [K07604]
* 101464571: keratin, type II cytoskeletal 8 isoform X1 [K07605]
* 101470082: keratin, type II cytoskeletal 8 [K07605]
* 101470375: keratin, type II cytoskeletal 8 [K07605]
* krt5 (101485955): keratin, type II cytoskeletal 8 [K07605]
* krt8 (101486263): keratin, type II cytoskeletal 8 [K07605]
* 101487185: keratin, type II cytoskeletal 8-like [K07605]
* 101487842: keratin, type II cytoskeletal 8 isoform X1 [K07605]
* viml (101473180): vimentin [K07606]
* vimr2 (101480269): peripherin [K07606]
* desmb (101472777): desmin [K07610]
* desma (101473544): desmin isoform X2 [K07610]
* ngs (101474167): glial fibrillary acidic protein-like isoform X1 [K07610]
* kras (101465888): GTPase KRas isoform X1 [K07827]
* zgc:55558 (101485266): GTPase HRas [K07827]
* rras (101467469): ras-related protein R-Ras isoform X2 [K07830]
* rras2 (101468923): ras-related protein R-Ras2 [K07830]
* mrasa (101469336): ras-related protein M-Ras [K07831]
* rac2 (101488012): ras-related C3 botulinum toxin substrate 2 [K07860]
* 112433801: Ras-related C3 botulinum toxin substrate 2 [K07860]
* rac3b (101467064): ras-related C3 botulinum toxin substrate 3 [K07861]
* lats2 (101464018): serine/threonine-protein kinase LATS2 [K08791; EC 2.7.11.1]
* lats1 (101474756): serine/threonine-protein kinase LATS1 [K08791; EC 2.7.11.1]
* csnk1a1 (101464754): casein kinase I isoform X1 [K08957; EC 2.7.11.1]
* tead3b (101464004): TEA domain family member 3 b isoform X1 [K09448]
* tead1a (101468938): transcriptional enhancer factor TEF-1a [K09448]
* tead3a (101477116): transcriptional enhancer factor TEF-5 isoform X1 [K09448]
* tead4 (101479183): transcriptional enhancer factor TEF-3 isoform X2 [K09448]
* tead1b (101483625): transcriptional enhancer factor TEF-1 isoform X2 [K09448]
* jupb (101475556): junction plakoglobin [K10056]
* 101478427: junction plakoglobin [K10056]
* myo1hb (101465300): unconventional myosin-Ih [K10356]
* myo1f (101467201): unconventional myosin-If [K10356]
* myo1g (101467753): unconventional myosin-Ig isoform X1 [K10356]
* 101468785: unconventional myosin-Ic isoform X1 [K10356]
* myo1c (101469380): unconventional myosin-Ic isoform X1 [K10356]
* myo1ea (101470272): unconventional myosin-Ie isoform X1 [K10356]
* myo1d (101471780): unconventional myosin-Id isoform X1 [K10356]
* myo1eb (101474664): unconventional myosin-Ie [K10356]
* myo1b (101475405): unconventional myosin-Ib isoform X4 [K10356]
* myo1ha (101478832): unconventional myosin-Ih [K10356]
* 143421201: unconventional myosin-Ie-like [K10356]
* myo7ab (101463922): unconventional myosin-VIIa isoform X1 [K10359]
* myo7aa (101484135): unconventional myosin-VIIa isoform X1 [K10359]
* 101465694: formin-1 isoform X1 [K10367]
* dspa (101474907): desmoplakin isoform X1 [K10381]
* pkp1a (101481283): plakophilin-1 [K10387]
* pkp1b (101488007): plakophilin-1 [K10387]
* pkp2 (101479702): plakophilin 2 [K12642]
* erbin (101468477): erbb2-interacting protein [K12796]
* 101468055: 14-3-3 protein beta/alpha [K16197]
* 101471951: 14-3-3 protein beta/alpha-A [K16197]
* 101473746: 14-3-3 protein zeta [K16197]
* 101481383: 14-3-3 protein zeta/delta [K16197]
* ywhaba (101484489): 14-3-3 protein beta/alpha-A [K16197]
* ywhag1 (101481074): 14-3-3 protein gamma-1 [K16198]
* ywhag2 (101483393): 14-3-3 protein gamma-B [K16198]
* 101465246: protocadherin alpha-C2 isoform X1 [K16493]
* 101477961: protocadherin alpha-C2 isoform X1 [K16493]
* 106676129: protocadherin beta [K16494]
* pcdh20 (101464186): protocadherin delta 1 [K16498]
* pcdh9 (101464462): protocadherin delta 1 [K16498]
* 101466889: protocadherin delta 1 [K16498]
* pcdh11 (101473199): protocadherin delta 1 [K16498]
* pcdh1a (101479736): protocadherin delta 1 [K16498]
* pcdh7b (101481296): protocadherin delta 1 [K16498]
* pcdh20l (101483047): protocadherin delta 1 [K16498]
* pcdh7a (101487977): protocadherin delta 1 [K16498]
* 106676359: protocadherin delta 1 [K16498]
* 112431640: protocadherin delta 1 [K16498]
* pcdh8.1 (101481671): protocadherin-8 [K16499]
* 101467287: protocadherin-15 [K16500]
* 101480347: protocadherin-15 isoform X2 [K16500]
* fat3b (101466883): protocadherin Fat 1/3 [K16506]
* fat3a (101468961): protocadherin Fat 1/3 [K16506]
* fat2 (101472049): protocadherin Fat 1/3 [K16506]
* fat1a (101474200): protocadherin Fat 1/3 [K16506]
* 101478053: protocadherin-16 [K16507]
* dchs2 (101484107): protocadherin-23 [K16507]
* fat4 (101465158): protocadherin Fat 4 [K16669]
* 101465395: protocadherin Fat 4 [K16669]
* wtip (101483230): Wilms tumor protein 1-interacting protein homolog [K16682]
* ajuba (101486787): LIM domain-containing protein ajuba [K16682]
* limd1a (101487025): LIM domains containing 1a [K16682]
* nf2a (101464944): merlin [K16684]
* nf2b (101487922): merlin [K16684]
* wwc1 (101485648): protein KIBRA [K16685]
* sav1 (101473946): scaffold protein salvador [K16686]
* 101485529: transcriptional coactivator YAP1 [K16687]
* yap1 (101486348): transcriptional coactivator YAP1 [K16687]
* actr2b (101465187): actin-related protein 2 [K17260]
* zgc:101810 (101481337): actin-related protein 2-A [K17260]
* 101470679: rho-associated protein kinase 2 isoform X2 [K17388; EC 2.7.11.39]
* rock2a (101475967): rho-associated protein kinase 2 isoform X1 [K17388; EC 2.7.11.39]
* 101467416: actin-related protein 3 [K18584]
* 101475383: actin-related protein 3 [K18584]
* actr3b (101476876): actin-related protein 3B isoform X1 [K18584]
* shoc2 (101474614): leucine-rich repeat protein SHOC2 [K19613]
* ankrd6b (101487307): ankyrin repeat domain-containing protein 6b isoform X1 [K21435]
* ush1c (101481129): harmonin isoform X1 [K21877]
* ush1gb (101474728): pre-mRNA splicing regulator USH1G isoform X1 [K21878]
* ush1ga (111500323): pre-mRNA splicing regulator USH1G isoform X1 [K21878]
* tmc6a (101466067): transmembrane channel-like protein 6 [K21988]
* tmc5 (101466077): transmembrane channel-like protein 5 [K21988]
* tmc2b (101472891): transmembrane channel-like protein 2-B [K21988]
* tmc1 (101473192): transmembrane channel-like protein 1 [K21988]
* tmc2a (101476561): transmembrane channel-like protein 2-A [K21988]
* tmc4 (101478537): transmembrane channel-like protein 7 [K21988]
* tmc3 (101480929): transmembrane channel-like protein 3 isoform X1 [K21988]
* tmc8 (101483410): transmembrane channel-like protein 7 [K21988]
* tmc6b (101483995): transmembrane channel-like protein 6b isoform X1 [K21988]
* tmc7 (111501266): transmembrane channel-like protein 7 isoform X1 [K21988]
* lima1a (101463960): LIM domain and actin-binding protein 1 isoform X1 [K23026]
* 101473194: LIM domain and actin-binding protein 1 isoform X1 [K23026]
* ctnnd2b (101475998): catenin delta-2 [K23491]
* ctnnd2a (101484208): catenin delta-2 [K23491]
* 101471606: calcium and integrin-binding family member 2 [K23837]
* cib2 (101476243): calcium and integrin-binding family member 2 isoform X2 [K23837]
* lhfpl6 (101468821): LHFPL tetraspan subfamily member 6 protein [K23893]
* 101469712: LHFPL tetraspan subfamily member 4 protein [K23893]
* lhfpl5b (101475069): LHFPL tetraspan subfamily member 5b [K23893]
* lhfpl5a (101476397): LHFPL tetraspan subfamily member 5 protein [K23893]
* lhfpl2a (101477233): LHFPL tetraspan subfamily member 2a protein [K23893]
* lhfpl4a (101477394): LHFPL tetraspan subfamily member 4 protein isoform X2 [K23893]
* lhfpl4b (101479113): LHFPL tetraspan subfamily member 3 protein [K23893]
* lhfpl3 (101483460): LHFPL tetraspan subfamily member 3 protein [K23893]
* 101485328: LHFPL tetraspan subfamily member 3 protein [K23893]
* 101487725: LHFPL tetraspan subfamily member 2a protein [K23893]
* tmie (101475795): transmembrane inner ear expressed protein [K23907]
* pcdh19 (101465245): protocadherin-19, delta 2 [K28837]
* 101485023: plakophilin 3 [K28841]
* pkp3a (101487840): plakophilin 3 [K28841]
